Galactose metabolism in Cryobacterium zongtaii

Class: Carbohydrate metabolism. Proteins placed by automatic annotation (unreviewed entries).

Member: galactokinase (EC 2.7.1.6). Genes: galK (C3B61_00990, A0A2S3ZMR5)
  alpha-D-galactose + ATP = alpha-D-galactose 1-phosphate + ADP + H(+) [RHEA:13553]
Member: UDP-glucose--hexose-1-phosphate uridylyltransferase (EC 2.7.7.12). Genes: galT (C3B61_00995, A0A2S3ZNN2)
  alpha-D-galactose 1-phosphate + UDP-alpha-D-glucose = alpha-D-glucose 1-phosphate + UDP-alpha-D-galactose [RHEA:13989]
Member: UDP-glucose 4-epimerase (EC 5.1.3.2). Genes: galE (C3B61_13460, A0A2S3ZCK4)
  UDP-alpha-D-glucose = UDP-alpha-D-galactose [RHEA:22168]
